Organism: Homo sapiens
Evidence: text mining, prediction, high-throughput screens or automatic expansion of pathway diagrams; not curated as such by hand

Text-mined or predicted regulation:
- Transcription factors without a cited paper, each regulates transcription of [this gene product]: CTBP2, SUZ12, TCF12 [ENCODE-proximal]; CTCF [PAZAR, DoRothEA confidence D]

Intercellular roles and location: intracellular

Target: HOXD12
Identifier: P35452
Protein name: Homeobox protein Hox-D12